One subsystem of EMBL GEMs Salinibacter ruber DSM 13855 DSM 13855 M31, a genome-scale metabolic model of Salinibacter ruber DSM 13855 DSM 13855 M31: 12 reactions and 7 genes.
The model file names no subsystems; reactions are grouped by the subsystem or pathway that their identifiers have in BiGG, VMH, KEGG or MetaCyc, so a group may be only a fragment of its pathway.

1. Ketogluconate transport via diffusion  extracellular to periplasm
   2-Dehydro-D-gluconate [extracellular space] ⇌ 2-Dehydro-D-gluconate [periplasm]

2. 3OXOADPt LPAREN ex RPAREN
   3-Oxoadipate [extracellular space] ⇌ 3-Oxoadipate [periplasm]

3. Arsenate transporter (extracellular to periplasm)
   Arsenate [extracellular space] ⇌ Arsenate [periplasm]
   Genes: YP_444492.1 or YP_446342.1

4. Fe-enterobactin transport via ton system (extracellular)
   Fe-enterobactin [extracellular space] + H+ [periplasm] → H+ [cytosol] + Fe-enterobactin [periplasm]

5. Guanine transport via diffusion (extracellular to periplasm)
   Guanine [extracellular space] ⇌ Guanine [periplasm]
   Genes: YP_444492.1 or YP_446342.1

6. 4-hydroxyphenylacetate transport via diffusion (extracellular to periplasm)
   4-Hydroxyphenylacetate [extracellular space] ⇌ 4-Hydroxyphenylacetate [periplasm]

7. Oxalate:Formate antiporter (extracellular to periplasm)
   Oxalate [extracellular space] ⇌ Oxalate [periplasm]
   Genes: YP_444492.1 or YP_446342.1

8. Toluene  outer membrane porin transport
   Toluene [extracellular space] ⇌ Toluene [periplasm]
   Genes: YP_444492.1 or YP_446061.1 or YP_446342.1

9. Novobiocin transport via diffusion (extracellular to periplasm)
   Novobiocin [extracellular space] ⇌ Novobiocin [periplasm]
   Genes: none (spontaneous)

10. Novobiocin transport via TolC system
   H+ [periplasm] + Novobiocin [periplasm] → H+ [cytosol] + Novobiocin [extracellular space]
   Genes: (YP_444236.1 and YP_444862.1 and YP_444863.1) or (YP_444862.1 and YP_444863.1 and YP_446940.1)

11. Rifampin transport via diffusion (extracellular to periplasm)
   Rifampin [extracellular space] ⇌ Rifampin [periplasm]
   Genes: none (spontaneous)

12. Rifampin transport via TolC system
   H+ [periplasm] + Rifampin [periplasm] → H+ [cytosol] + Rifampin [extracellular space]
   Genes: (YP_444236.1 and YP_444862.1 and YP_444863.1) or (YP_444862.1 and YP_444863.1 and YP_446940.1)

Genes: YP_444492.1, YP_446342.1, YP_444236.1, YP_444862.1, YP_444863.1, YP_446940.1, YP_446061.1

Subsystem: Transport, Outer Membrane